Path2Models BMID000000140258: Terpenoid backbone biosynthesis
Organism: Branchiostoma floridae
16 reactions and 21 genes.
The model assigns no subsystems; reactions are grouped by the KEGG pathway of their KEGG reaction, so a group may be only a fragment of its pathway. Arrows are two-way because the pipeline did not curate directions.

1. acetyl-CoA:acetoacetyl-CoA C-acetyltransferase (thioester-hydrolysing, carboxymethyl-forming) (MNXR2982_i), EC 2.3.3.10, 4.1.3.5
   H(+) + CoA + (3S)-3-hydroxy-3-methylglutaryl-CoA(5-) <=> acetoacetyl-CoA(4-) + H2O + acetyl-CoA(4-)  (intracellular)
   Genes: BRAFLDRAFT_205214
   KEGG R01978

2. Acetyl-CoA:acetyl-CoA C-acetyltransferase (MNXR341_i), EC 2.3.1.16, 2.3.1.9
   CoA + acetoacetyl-CoA(4-) <=> 2 acetyl-CoA(4-)  (intracellular)
   Genes: BRAFLDRAFT_109688 or BRAFLDRAFT_268929
   KEGG R00238

3. (R)-Mevalonate:NADP+ oxidoreductase (CoA acylating) (MNXR2981_i), EC 1.1.1.34
   2 H(+) + (3S)-3-hydroxy-3-methylglutaryl-CoA(5-) + 2 NADPH <=> CoA + (R)-mevalonate + 2 NADP(+)  (intracellular)
   Genes: BRAFLDRAFT_57278
   KEGG R02082

4. ATP:(R)-mevalonate 5-phosphotransferase (MNXR3507_i), EC 2.7.1.36
   H(+) + (R)-5-phosphonatomevalonate(3-) + ADP <=> ATP + (R)-mevalonate  (intracellular)
   Genes: BRAFLDRAFT_219207
   KEGG R02245

5. Isopentenyl-diphosphate delta3-delta2-isomerase (MNXR55657_i), EC 5.3.3.2
   Dimethylallyl diphosphate <=> Isopentenyl diphosphate  (intracellular)
   Genes: BRAFLDRAFT_76431
   KEGG R01123

6. ATP:(R)-5-diphosphomevalonate carboxy-lyase (adding ATP; isopentenyl-diphosphate-forming) (MNXR55296_i), EC 4.1.1.33
   H(+) + CO(2) + ADP + Isopentenyl diphosphate + phosphate <=> ATP + (R)-Mevalonate-5-diphosphate  (intracellular)
   Genes: BRAFLDRAFT_277163
   KEGG R01121

7. ATP:(R)-5-phosphomevalonate phosphotransferase (MNXR55839_i), EC 2.7.4.2
   (R)-Mevalonate-5-diphosphate + ADP <=> H(+) + ATP + (R)-5-phosphonatomevalonate(3-)  (intracellular)
   Genes: BRAFLDRAFT_114776 or BRAFLDRAFT_289738
   KEGG R03245

8. GPPSYN-RXN (MNXR55238_i), EC 2.5.1.1, 2.5.1.10, 2.5.1.29
   Dimethylallyl diphosphate + Isopentenyl diphosphate <=> Geranyl diphosphate + diphosphate(3-)  (intracellular)
   Genes: BRAFLDRAFT_123202 or BRAFLDRAFT_60406
   KEGG R01658

9. Geranyl-diphosphate:isopentenyl-diphosphate geranyltrans-transferase (MNXR55607_i), EC 2.5.1.1, 2.5.1.10, 2.5.1.29
   Geranyl diphosphate + Isopentenyl diphosphate <=> diphosphate(3-) + Farnesyl diphosphate  (intracellular)
   Genes: BRAFLDRAFT_123202 or BRAFLDRAFT_60406
   KEGG R02003

10. trans,trans-Farnesyl-diphosphate:isopentenyl-diphosphate farnesyltranstransferase (MNXR55435_i), EC 2.5.1.29
   Farnesyl diphosphate + Isopentenyl diphosphate <=> diphosphate(3-) + Geranylgeranyl diphosphate  (intracellular)
   Genes: BRAFLDRAFT_60406
   KEGG R02061

11. (2E,6E)-farnesyl-diphosphate:isopentenyl-diphosphate cistransferase (adding 10-55 isopentenyl units) (MNXR59880_i), EC 2.5.1.87
   Farnesyl diphosphate + Isopentenyl diphosphate <=> diphosphate(3-) + Dehydrodolichol diphosphate  (intracellular)
   Genes: BRAFLDRAFT_281462
   KEGG R05556

12. (2E,6E)-farnesyl-diphosphate:isopentenyl-diphosphate farnesyltranstransferase (adding 7 isopentenyl units) (MNXR61076_i), EC 2.5.1.91
   H(+) + Farnesyl diphosphate + 7 Isopentenyl diphosphate <=> 7 diphosphate(3-) + all-trans-decaprenyl diphosphate  (intracellular)
   Genes: BRAFLDRAFT_115262 or BRAFLDRAFT_240454 or BRAFLDRAFT_240460
   KEGG R09249

13. farnesyl-diphosphate:protein-cysteine farnesyltransferase (MNXR61242_i), EC 2.5.1.58
   Farnesyl diphosphate + Protein-cysteine <=> diphosphate(3-) + S-Farnesyl protein  (intracellular)
   Genes: BRAFLDRAFT_119865 or BRAFLDRAFT_128689
   KEGG R09844

14. CAAX protease (MNXR61243_i), EC 3.4.22.-, 3.4.24.84
   H2O + S-Farnesyl protein <=> a peptide + Protein C-terminal S-farnesyl-L-cysteine  (intracellular)
   Genes: BRAFLDRAFT_259521 or BRAFLDRAFT_225095
   KEGG R09845

15. S-Adenosyl-L-methionine:protein-C-terminal-S-farnesyl-L-cysteine O-methyltransferase (MNXR36048_i), EC 2.1.1.100
   S-adenosyl-L-homocysteine + Protein C-terminal S-farnesyl-L-cysteine methyl ester <=> S-adenosyl-L-methionine + Protein C-terminal S-farnesyl-L-cysteine  (intracellular)
   Genes: BRAFLDRAFT_265706
   KEGG R04496

16. S-(2E,6E)-farnesyl-L-cysteine oxidase (MNXR9266_i), EC 1.8.3.5, 1.8.3.6
   H2O + dioxygen + S-(2E,6E)-farnesyl-L-cysteine <=> (2E,6E)-farnesal + hydrogen peroxide + L-cysteine zwitterion  (intracellular)
   Genes: BRAFLDRAFT_91394
   KEGG R09562